Organism: Adineta ricciae. Proteins placed by automatic annotation (unreviewed entries).

Sub-pathway: 7,8-dihydroneopterin triphosphate from GTP
Step 1 of 1: GTP cyclohydrolase I (EC 3.5.4.16). Genes: XAT740_LOCUS28101 (A0A814GFI0), XAT740_LOCUS28369 (A0A815D0M0), XAT740_LOCUS37606 (A0A815QJD9), XAT740_LOCUS39293 (A0A815SL30), XAT740_LOCUS49480 (A0A816BZA4), XAT740_LOCUS51230 (A0A816D091), XAT740_LOCUS53927 (A0A816E1M8)
  GTP + H2O = 7,8-dihydroneopterin 3'-triphosphate + formate + H(+) [RHEA:17473]

Not placed at a step:
Other members. Genes: XAT740_LOCUS25251 (A0A814YNF9), XAT740_LOCUS27839 (A0A815CBG8), XAT740_LOCUS41634 (A0A815VWD0)

Pathway: 7,8-dihydroneopterin triphosphate biosynthesis (cofactor biosynthesis) in Adineta ricciae.
